Ribosome 50S subunit in Chlamydia trachomatis DUW-3CX

Genome GCF_000008725.1 (Chlamydiota); 32 of 33 orthologous groups present.

- RplA, Ribosomal protein L1 (COG0081): CT_318 (NP_219823.1, 232 aa)
- RplB, Ribosomal protein L2 (COG0090): CT_525 (NP_220040.1, 284 aa)
- RplC, Ribosomal protein L3 (COG0087): CT_528 (NP_220043.1, 221 aa)
- RplD, Ribosomal protein L4 (COG0088): CT_527 (NP_220042.1, 222 aa)
- RplE, Ribosomal protein L5 (COG0094): CT_516 (NP_220031.1, 180 aa)
- RplF, Ribosomal protein L6P/L9E (COG0097): CT_514 (NP_220029.1, 183 aa)
- RplI, Ribosomal protein L9 (COG0359): CT_803 (NP_220323.1, 167 aa)
- RplJ, Ribosomal protein L10 (COG0244): CT_317 (NP_219822.1, 172 aa)
- RplK, Ribosomal protein L11 (COG0080): CT_319 (NP_219824.1, 141 aa)
- RplL, Ribosomal protein L7/L12 (COG0222): CT_316 (NP_219821.1, 130 aa)
- RplM, Ribosomal protein L13 (COG0102): CT_125 (NP_219628.1, 150 aa)
- RplN, Ribosomal protein L14 (COG0093): CT_518 (NP_220033.1, 122 aa)
- RplO, Ribosomal protein L15 (COG0200): CT_511 (NP_220026.1, 144 aa)
- RplP, Ribosomal protein L16/L10AE (COG0197): CT_521 (NP_220036.1, 138 aa)
- RplQ, Ribosomal protein L17 (COG0203): CT_506 (NP_220021.1, 141 aa)
- RplR, Ribosomal protein L18 (COG0256): CT_513 (NP_220028.1, 123 aa)
- RplS, Ribosomal protein L19 (COG0335): CT_028 (NP_219530.1, 121 aa)
- RplT, Ribosomal protein L20 (COG0292): CT_835 (NP_220356.1, 123 aa)
- RplU, Ribosomal protein L21 (COG0261): CT_420 (NP_219930.1, 107 aa)
- RplV, Ribosomal protein L22 (COG0091): CT_523 (NP_220038.1, 111 aa)
- RplW, Ribosomal protein L23 (COG0089): CT_526 (NP_220041.1, 111 aa)
- RplX, Ribosomal protein L24 (COG0198): CT_517 (NP_220032.1, 111 aa)
- RplY, Ribosomal protein L25 (general stress protein Ctc) (COG1825): CT_799 (NP_220319.1, 185 aa)
- RpmA, Ribosomal protein L27 (COG0211): CT_419 (NP_219929.1, 83 aa)
- RpmB, Ribosomal protein L28 (COG0227): CT_086 (NP_219589.1, 89 aa)
- RpmC, Ribosomal protein L29 (COG0255): CT_520 (NP_220035.1, 72 aa)
- RpmE, Ribosomal protein L31 (COG0254): CT_022 (NP_219524.1, 108 aa)
- RpmF, Ribosomal protein L32 (COG0333): CT_810 (NP_220330.1, 59 aa)
- RpmG, Ribosomal protein L33 (COG0267): CT_150 (NP_219653.1, 52 aa)
- RpmH, Ribosomal protein L34 (COG0230): CT_785 (NP_220304.1, 45 aa)
- RpmI, Ribosomal protein L35 (COG0291): CT_834 (NP_220355.1, 64 aa)
- RpmJ, Ribosomal protein L36 (COG0257): CT_786 (NP_220305.1, 45 aa)
Not found in this genome: RpmD (COG1841)
